One subsystem of EMBL GEMs Flavobacterium cauense R2A 7, a genome-scale metabolic model of Flavobacterium cauense R2A 7: 16 reactions and 17 genes.
The model file names no subsystems; reactions are grouped by the subsystem or pathway that their identifiers have in BiGG, VMH, KEGG or MetaCyc, so a group may be only a fragment of its pathway.

- D-Glycerate 2-phosphate ⇌ H2O + Phosphoenolpyruvate in the cytosol. Enolase (EC 4.2.1.11), encoded by WP_023570318.1.
- ADP + H+ + Phosphoenolpyruvate → ATP + Pyruvate in the cytosol. Pyruvate kinase (EC 2.7.1.40), encoded by WP_023569518.1 or WP_023569521.1.
- NAD+ + Dihydrolipolprotein → H+ + NADH + Lipoylprotein in the cytosol. Glycine-cleavage complex (EC 1.8.1.4), encoded by WP_023571457.1.
- ATP + D-Glucose → ADP + D-Glucose 6-phosphate + H+ in the cytosol. Hexokinase (D-glucose:ATP) (EC 2.7.1.2), no gene assigned.
- D-Glucose 6-phosphate ⇌ D-Fructose 6-phosphate in the cytosol. Glucose-6-phosphate isomerase (EC 5.3.1.9), encoded by WP_035118134.1.
- ATP + D-Fructose 6-phosphate → ADP + D-Fructose 1,6-bisphosphate + H+ in the cytosol. Phosphofructokinase (EC 2.7.1.11), encoded by WP_023571251.1.
- D-Fructose 1,6-bisphosphate ⇌ Dihydroxyacetone phosphate + Glyceraldehyde 3-phosphate in the cytosol. Fructose-bisphosphate aldolase (EC 4.1.2.13), encoded by WP_023569281.1.
- Dihydroxyacetone phosphate ⇌ Glyceraldehyde 3-phosphate in the cytosol. Triose-phosphate isomerase (EC 5.3.1.1), encoded by WP_023569694.1 or WP_035118750.1.
- Glyceraldehyde 3-phosphate + NAD+ + Phosphate ⇌ 3-Phospho-D-glyceroyl phosphate + H+ + NADH in the cytosol. Glyceraldehyde-3-phosphate dehydrogenase (EC 1.2.1.59), encoded by WP_023570180.1 or WP_023570862.1 or WP_023571252.1.
- 3-Phospho-D-glyceroyl phosphate + H+ + NADPH → Glyceraldehyde 3-phosphate + NADP+ + Phosphate in the cytosol. Glyceraldehyde-3-phosphate dehydrogenase (NAD(P)+) (phosphorylating) (EC 1.2.1.59), encoded by WP_023570180.1.
- 3-Phospho-D-glycerate + ATP ⇌ 3-Phospho-D-glyceroyl phosphate + ADP in the cytosol. Phosphoglycerate kinase (EC 2.7.2.3), encoded by WP_023569694.1.
- D-Fructose 1,6-bisphosphate + H2O → D-Fructose 6-phosphate + Phosphate in the cytosol. Fructose-bisphosphatase (EC 3.1.3.11), encoded by WP_023570505.1.
- D-Glycerate 2-phosphate ⇌ 3-Phospho-D-glycerate in the cytosol. Phosphoglycerate mutase (EC 5.4.2.12), encoded by WP_023571720.1 or WP_081709374.1.
- Glycogen + Phosphate → D-Glucose 1-phosphate in the cytosol. Glycogen phosphorylase, no gene assigned.
- ATP + D-Glucose 1-phosphate + H+ → ADPglucose + Diphosphate in the cytosol. Glucose-1-phosphate adenylyltransferase (EC 2.7.7.27), no gene assigned.
- ADPglucose → ADP + Glycogen + H+ in the cytosol. Glycogen synthase (ADPGlc) (EC 2.4.1.21), encoded by WP_023571138.1 or WP_023571266.1.

Subsystem: Glycolysis / Gluconeogenesis